Organism: Juglans regia

Inferred computationally, by protein orthology, from the curated rice pathway; names of forms and residue numbers follow that pathway's proteins.

Steps:

Reaction 1: Pyridoxal kinase
Reaction: ATP + PXL -> ADP + PXLP
Takes place in: cytosol
Catalysed by: Homologues of pyridoxal kinase (LOC_OS12G40830.1), pyridoxal kinase activity (EC 2.7.1.35)
Where:
  PXL = pyridoxal
  PXLP = pyridoxal 5'-phosphate(2-)
  Homologues of pyridoxal kinase (LOC_OS12G40830.1) = any of Jr10_05780, Jr10_05790, Jr01_08110, Jr01_08120, Jr10_05760, Jr10_05750, Jr10_05770, Jr10_05800

Members (8): Jr01_08110, Jr01_08120, Jr10_05750, Jr10_05760, Jr10_05770, Jr10_05780, Jr10_05790, Jr10_05800

These steps make up the pathway: Pyridoxamine anabolism
Plant Reactome R-JRE-1119303

Parent pathway: Cofactor biosyntheses